Organism: Psychrobacillus soli. Proteins placed by automatic annotation (unreviewed entries).

Sub-pathway: chorismate from D-erythrose 4-phosphate and phosphoenolpyruvate
Step 2 of 7: 3-dehydroquinate synthase (EC 4.2.3.4). Genes: aroB (FG383_09795, A0A544TD41)
  7-phospho-2-dehydro-3-deoxy-D-arabino-heptonate = 3-dehydroquinate + phosphate [RHEA:21968]
Step 3 of 7: 3-dehydroquinate dehydratase (EC 4.2.1.10). Genes: aroD (FG383_06630, A0A544TG44)
  3-dehydroquinate = 3-dehydroshikimate + H2O [RHEA:21096]
Step 4 of 7: shikimate dehydrogenase (NADP(+)) (EC 1.1.1.25). Genes: aroE (FG383_14805, A0A544SZH2)
  shikimate + NADP(+) = 3-dehydroshikimate + NADPH + H(+) [RHEA:17737]
Step 5 of 7: shikimate kinase (EC 2.7.1.71). Genes: aroK (FG383_01800, A0A544TMB5)
  shikimate + ATP = 3-phosphoshikimate + ADP + H(+) [RHEA:13121]
Step 6 of 7: 3-phosphoshikimate 1-carboxyvinyltransferase (EC 2.5.1.19). Genes: aroA (FG383_09775, A0A544TDB0)
  3-phosphoshikimate + phosphoenolpyruvate = 5-O-(1-carboxyvinyl)-3-phosphoshikimate + phosphate [RHEA:21256]
Step 7 of 7: chorismate synthase (EC 4.2.3.5). Genes: aroC (FG383_09800, A0A544TD44)
  5-O-(1-carboxyvinyl)-3-phosphoshikimate = chorismate + phosphate [RHEA:21020]

Pathway: chorismate biosynthesis (metabolic intermediate biosynthesis) in Psychrobacillus soli.
